# Degradation of flavonoids - Arthrobacter zhangbolii
KEGG pathway azh00946
Organism: Arthrobacter zhangbolii (Prokaryotes > Bacteria > Actinomycetota > Arthrobacter)
The steps and any description are KEGG's general ones. This genome's genes are matched to them by orthology.
Only part of this genome's gene assignments is listed here.
Class: Metabolism > Biosynthesis of other secondary metabolites

[Reactions]
* Daidzin => Daidzein. Daidzin + H2O <=> Daidzein + beta-D-Glucose (R13051, EC 3.2.1.21). Catalysed by beta-glucosidase: MUK71_13490.
* Genistin => Genistein. Genistin + H2O <=> Genistein + beta-D-Glucose (R13052, EC 3.2.1.21). Catalysed by beta-glucosidase: MUK71_13490.
* Isoquercitrin => Quercetin. Isoquercitrin + H2O <=> Quercetin + beta-D-Glucose (R13065, EC 3.2.1.21). Catalysed by beta-glucosidase: MUK71_13490.
* Naringenin 7-O-beta-D-glucoside => Naringenin. Naringenin 7-O-beta-D-glucoside + H2O <=> Naringenin + beta-D-Glucose (R13081, EC 3.2.1.21). Catalysed by beta-glucosidase: MUK71_13490.
